L-serine biosynthesis in Fusarium denticulatum

Class: Amino-acid biosynthesis. Proteins placed by automatic annotation (unreviewed entries).

Sub-pathway: L-serine from 3-phospho-D-glycerate
Step 1 of 3: phosphoglycerate dehydrogenase (EC 1.1.1.95). Genes: FDENT_1985 (A0A8H6CVD8)
  (2R)-3-phosphoglycerate + NAD(+) = 3-phosphooxypyruvate + NADH + H(+) [RHEA:12641]
Step 1 of 3: phosphoglycerate dehydrogenase (EC 1.1.1.95); 2-oxoglutarate reductase (EC 1.1.1.399). Genes: FDENT_13804 (A0A8H5T009)
  (2R)-3-phosphoglycerate + NAD(+) = 3-phosphooxypyruvate + NADH + H(+) [RHEA:12641]
  (R)-2-hydroxyglutarate + NAD(+) = 2-oxoglutarate + NADH + H(+) [RHEA:49612]
Step 2 of 3: phosphoserine transaminase (EC 2.6.1.52). Genes: FDENT_13480 (A0A8H5T386)
  O-phospho-L-serine + 2-oxoglutarate = 3-phosphooxypyruvate + L-glutamate [RHEA:14329]
  4-(phosphooxy)-L-threonine + 2-oxoglutarate = (R)-3-hydroxy-2-oxo-4-phosphooxybutanoate + L-glutamate [RHEA:16573]

Not placed at a step:
Other members. Genes: FDENT_13293 (A0A8H5WHD7)
